Organism: Allium sativum
Source: MapMan bin assignment (PLAZA 5.0)

Genes assigned to this bin (1):
- Asa2G07342

MapMan bin: Nutrient uptake > nitrogen assimilation > nitrate uptake system > nitrate-CPK-NLP signalling network > transcription factor (NLP6/7)
Identifier: 25.1.2.4.2
Parent bin: Nutrient uptake > nitrogen assimilation > nitrate uptake system > nitrate-CPK-NLP signalling network
